Organism: Lolium perenne
Source: MapMan bin assignment (PLAZA 5.0)

Genes assigned to this bin (1):
- V3.Lp_chr2_0G14048

MapMan bin: RNA processing > RNA modification > tRNA methylation > TRM6-TRM61 tRNA adenosine-methyltransferase complex > component TRM61
Identifier: 16.5.7.1.1
Parent bin: RNA processing > RNA modification > tRNA methylation > TRM6-TRM61 tRNA adenosine-methyltransferase complex
